LPS core biosynthesis in Rhodospirillum centenum SW

Class: Bacterial outer membrane biogenesis. Proteins placed by automatic annotation (unreviewed entries).

Member: D-glycero-beta-D-manno-heptose-7-phosphate kinase (EC 2.7.1.167); D-glycero-beta-D-manno-heptose 1-phosphate adenylyltransferase (EC 2.7.7.70). Genes: hldE (RC1_2528, B6IU32)
  D-glycero-beta-D-manno-heptose 7-phosphate + ATP = D-glycero-beta-D-manno-heptose 1,7-bisphosphate + ADP + H(+) [RHEA:27473]
  D-glycero-beta-D-manno-heptose 1-phosphate + ATP + H(+) = ADP-D-glycero-beta-D-manno-heptose + diphosphate [RHEA:27465]
Member: lipid IVA 3-deoxy-D-manno-octulosonic acid transferase (EC 2.4.99.12). Genes: kdtA (RC1_3614, B6IXD9)
  lipid IVA (E. coli) + CMP-3-deoxy-beta-D-manno-octulosonate = alpha-Kdo-(2->6)-lipid IVA (E. coli) + CMP + H(+) [RHEA:28066]
